Organism: Rattus norvegicus (translated from human by orthology)

Regulation collected from pathway and interaction resources:
Mapk3 (Mitogen-activated protein kinase 3) acts on [this gene product] [PhosphoSite; PMID 33931584]
Signalling regulators without a cited paper, each activates [this gene product]: Dyrk3 [Wang]
A0A0G2JSI8 regulates transcription of [this gene product] [HTRIdb; PMID 20610535]
A0A8I6AMA1 represses transcription of [this gene product] [ExTRI, NTNU.Curated, TRRUST, DoRothEA confidence D; PMID 24419085]
A6K7W1 induces transcription of [this gene product] [ExTRI, NTNU.Curated; PMID 18004979]
Hdac3 represses transcription of [this gene product] [TRRUST; PMID 24419085]
Binding partners, no direction known: [this gene product] [HINT, HPRD; PMID 12175488, 29309642, 10644752]; Grhl2 [HINT, IntAct; PMID 12175488, 33961781, 35013237, 28514442]; Grhl3 [HPRD, Lit-BM-17; PMID 12549979]

Target: Grhl1
Identifier: A0A0G2JTY1